Mycolic acid biosynthesis in Amycolatopsis coloradensis

Class: Lipid metabolism. Proteins placed by automatic annotation (unreviewed entries).

Member: enoyl-[acyl-carrier-protein] reductase (NADH) (EC 1.3.1.9). Genes: BS329_17270 (A0A1R0KSR0)
  a 2,3-saturated acyl-[ACP] + NAD(+) = a (2E)-enoyl-[ACP] + NADH + H(+) [RHEA:10240]
